Organism: Halanaerobium salsuginis. Proteins placed by automatic annotation (unreviewed entries).

Sub-pathway: IMP from 5-formamido-1-(5-phospho-D-ribosyl)imidazole-4-carboxamide
Step 1 of 1: IMP cyclohydrolase (EC 3.5.4.10); phosphoribosylaminoimidazolecarboxamide formyltransferase (EC 2.1.2.3). Genes: purH (SAMN02983006_02601, A0A1I4MFV8)
  IMP + H2O = 5-formamido-1-(5-phospho-D-ribosyl)imidazole-4-carboxamide [RHEA:18445]
  (6R)-10-formyltetrahydrofolate + 5-amino-1-(5-phospho-beta-D-ribosyl)imidazole-4-carboxamide = 5-formamido-1-(5-phospho-D-ribosyl)imidazole-4-carboxamide + (6S)-5,6,7,8-tetrahydrofolate [RHEA:22192]

Sub-pathway: N(1)-(5-phospho-D-ribosyl)glycinamide from 5-phospho-alpha-D-ribose 1-diphosphate
Step 1 of 2: amidophosphoribosyltransferase (EC 2.4.2.14). Genes: purF (SAMN02983006_02598, A0A1I4MFV4)
  5-phospho-beta-D-ribosylamine + L-glutamate + diphosphate = 5-phospho-alpha-D-ribose 1-diphosphate + L-glutamine + H2O [RHEA:14905]
Step 2 of 2: phosphoribosylamine--glycine ligase (EC 6.3.4.13). Genes: purD (SAMN02983006_02208, A0A1I4L4H2), purD (SAMN02983006_02593, A0A1I4MFY5)
  5-phospho-beta-D-ribosylamine + glycine + ATP = N(1)-(5-phospho-beta-D-ribosyl)glycinamide + ADP + phosphate + H(+) [RHEA:17453]

Sub-pathway: N(2)-formyl-N(1)-(5-phospho-D-ribosyl)glycinamide from N(1)-(5-phospho-D-ribosyl)glycinamide (10-formyl THF route)
Step 1 of 1: phosphoribosylglycinamide formyltransferase 1 (EC 2.1.2.2). Genes: purN (SAMN02983006_02600, A0A1I4MGH7)
  N(1)-(5-phospho-beta-D-ribosyl)glycinamide + (6R)-10-formyltetrahydrofolate = N(2)-formyl-N(1)-(5-phospho-beta-D-ribosyl)glycinamide + (6S)-5,6,7,8-tetrahydrofolate + H(+) [RHEA:15053]

Sub-pathway: 5-amino-1-(5-phospho-D-ribosyl)imidazole from N(2)-formyl-N(1)-(5-phospho-D-ribosyl)glycinamide
Step 2 of 2: phosphoribosylformylglycinamidine cyclo-ligase (EC 6.3.3.1). Genes: purM (SAMN02983006_02599, A0A1I4MFT0)
  2-formamido-N(1)-(5-O-phospho-beta-D-ribosyl)acetamidine + ATP = 5-amino-1-(5-phospho-beta-D-ribosyl)imidazole + ADP + phosphate + H(+) [RHEA:23032]

Sub-pathway: 5-amino-1-(5-phospho-D-ribosyl)imidazole-4-carboxylate from 5-amino-1-(5-phospho-D-ribosyl)imidazole (N5-CAIR route)
Step 1 of 2: 5-(carboxyamino)imidazole ribonucleotide synthase (EC 6.3.4.18). Genes: purK (SAMN02983006_02594, A0A1I4MGB8)
  5-amino-1-(5-phospho-beta-D-ribosyl)imidazole + hydrogencarbonate + ATP = 5-carboxyamino-1-(5-phospho-D-ribosyl)imidazole + ADP + phosphate + 2 H(+) [RHEA:19317]
Step 2 of 2: 5-(carboxyamino)imidazole ribonucleotide mutase (EC 5.4.99.18). Genes: purE (SAMN02983006_02595, A0A1I4MG88)
  5-carboxyamino-1-(5-phospho-D-ribosyl)imidazole + H(+) = 5-amino-1-(5-phospho-D-ribosyl)imidazole-4-carboxylate [RHEA:13193]

Sub-pathway: 5-amino-1-(5-phospho-D-ribosyl)imidazole-4-carboxamide from 5-amino-1-(5-phospho-D-ribosyl)imidazole-4-carboxylate
Step 1 of 2: phosphoribosylaminoimidazolesuccinocarboxamide synthase (EC 6.3.2.6). Genes: purC (SAMN02983006_02597, A0A1I4MFS6)
  5-amino-1-(5-phospho-D-ribosyl)imidazole-4-carboxylate + L-aspartate + ATP = (2S)-2-[5-amino-1-(5-phospho-beta-D-ribosyl)imidazole-4-carboxamido]succinate + ADP + phosphate + 2 H(+) [RHEA:22628]
Step 2 of 2: adenylosuccinate lyase (EC 4.3.2.2). Genes: SAMN02983006_02210 (A0A1I4L4N2)
  (2S)-2-[5-amino-1-(5-phospho-beta-D-ribosyl)imidazole-4-carboxamido]succinate = 5-amino-1-(5-phospho-beta-D-ribosyl)imidazole-4-carboxamide + fumarate [RHEA:23920]
  N(6)-(1,2-dicarboxyethyl)-AMP = fumarate + AMP [RHEA:16853]

Pathway: IMP biosynthesis via de novo pathway (purine metabolism) in Halanaerobium salsuginis.
